Tricarboxylic acid cycle in Methylocystis heyeri

Class: Carbohydrate metabolism. Proteins placed by automatic annotation (unreviewed entries).

Sub-pathway: isocitrate from oxaloacetate
Step 1 of 2: citrate synthase (unknown stereospecificity) (EC 2.3.3.16); citrate (Si)-synthase (EC 2.3.3.1). Genes: gltA (H2LOC_004805, A0A6B8KBX3)
  oxaloacetate + acetyl-CoA + H2O = citrate + CoA + H(+) [RHEA:16845]
Step 2 of 2: aconitate hydratase (EC 4.2.1.3); 2-methylisocitrate dehydratase (EC 4.2.1.99). Genes: acnA (H2LOC_020520, A0A6B8KLR5)
  citrate = D-threo-isocitrate [RHEA:10336]
  (2S,3R)-3-hydroxybutane-1,2,3-tricarboxylate = 2-methyl-cis-aconitate + H2O [RHEA:17941]

Sub-pathway: succinate from succinyl-CoA (ligase route)
Step 1 of 1: succinate--CoA ligase (ADP-forming) (EC 6.2.1.5); succinate--CoA ligase (GDP-forming) (EC 6.2.1.4). Genes: sucD (H2LOC_011815, A0A6B8KII7), sucD (H2LOC_017575, A0A6B8KIP2)
  succinate + ATP + CoA = succinyl-CoA + ADP + phosphate [RHEA:17661]
  GTP + succinate + CoA = succinyl-CoA + GDP + phosphate [RHEA:22120]
Step 1 of 1: succinate--CoA ligase (ADP-forming) (EC 6.2.1.5); succinate--CoA ligase (GDP-forming) (EC 6.2.1.4); malate--CoA ligase (EC 6.2.1.9). Genes: sucC (H2LOC_011820, A0A6B8KF97), sucC (H2LOC_011995, A0A6B8KIL6)
  succinate + ATP + CoA = succinyl-CoA + ADP + phosphate [RHEA:17661]
  GTP + succinate + CoA = succinyl-CoA + GDP + phosphate [RHEA:22120]
  (S)-malate + ATP + CoA = (S)-malyl-CoA + ADP + phosphate [RHEA:26193]

Sub-pathway: fumarate from succinate (eukaryal route)
Step 1 of 1: succinate dehydrogenase (EC 1.3.5.1). Genes: sdhB (H2LOC_003095, A0A6B8K9I5), H2LOC_003090 (A0A6B8KK48)
  a quinone + succinate = fumarate + a quinol [RHEA:40523]

Sub-pathway: (S)-malate from fumarate
Step 1 of 1: fumarate hydratase (EC 4.2.1.2). Genes: fumC (H2LOC_018970, A0A6B8KLA8)
  (S)-malate = fumarate + H2O [RHEA:12460]

Not placed at a step:
Other members. Genes: sdhD (H2LOC_003085, A0A6B8KCK6)
